EMBL GEMs Bacillus ligniniphilus L1: Aromatic Compound degradation
Organism: Bacillus ligniniphilus L1
5 reactions and 2 genes.
The model file names no subsystems; reactions are grouped by the subsystem or pathway that their identifiers have in BiGG, VMH, KEGG or MetaCyc, so a group may be only a fragment of its pathway.

reaction | equation | compartment | EC | gene rule | PMID
BSCT: Benzoylsuccinyl-CoA thiolase | CoA + 4 H+ + O-Succinylbenzoyl-CoA <-> Succinyl-CoA + Benzoyl-CoA | cytosol | - | - | -
SUCBZT1: Succinyl:benzoate CoA transferase | 4 H+ + Succinyl-CoA + Benzoate <-> Succinate + Benzoyl-CoA | cytosol | - | - | -
BZALDH: Benzyl alcohol dehydrogenase | NAD+ + Benzyl alcohol <-> H+ + NADH + Benzaldehyde | cytosol | 1.1.1.90 | WP_017729097.1 | -
BZDH: Benzaldehyde dehydrogenase | H2O + NAD+ + Benzaldehyde -> 2 H+ + NADH + Benzoate | cytosol | 1.2.1.29 | WP_017729412.1 | -
VNDH_2: VNDH 2 | H2O + NAD+ + 4-Hydroxybenzaldehyde -> 4-Hydroxybenzoate + 2 H+ + NADH | cytosol | 1.2.1.64 | WP_017729412.1 | -

Genes: WP_017729097.1, WP_017729412.1